One subsystem of EMBL GEMs Xanthomonas gardneri ICMP7383, a genome-scale metabolic model of Xanthomonas gardneri ICMP7383: 63 reactions and 43 genes.
The model file names no subsystems; reactions are grouped by the subsystem or pathway that their identifiers have in BiGG, VMH, KEGG or MetaCyc, so a group may be only a fragment of its pathway.

1. 2  hydroxymethyl phenol transport inout via proton symport
   H+ [extracellular space] + 2 Hydroxymethyl phenol [extracellular space] <=> H+ [cytosol] + 2 Hydroxymethyl phenol [cytosol]

2. 2 Phosphoglycolate transport inout via proton symport
   H+ [extracellular space] + 2-Phosphoglycolate [extracellular space] <=> 2-Phosphoglycolate [cytosol] + H+ [cytosol]

3. Adenosine transport in via proton symport
   Adenosine [extracellular space] + H+ [extracellular space] => Adenosine [cytosol] + H+ [cytosol]
   Genes: WP_006451423.1

4. L-arabinose transport via proton symport
   L-Arabinose [extracellular space] + H+ [extracellular space] <=> L-Arabinose [cytosol] + H+ [cytosol]
   Genes: XJ27_RS15595 [WP_074056352_1]

5. L aspartate reversible transport via proton symport
   L-Aspartate [extracellular space] + H+ [extracellular space] <=> L-Aspartate [cytosol] + H+ [cytosol]
   Genes: WP_074058170.1

6. Beta Alanine transport in via proton symport
   Beta-Alanine [extracellular space] + H+ [extracellular space] => Beta-Alanine [cytosol] + H+ [cytosol]
   Genes: XJ27_RS05960 [WP_046932764_1]

7. Cadminum transport out via antiport
   Cadmium [cytosol] + H+ [extracellular space] + Potassium [extracellular space] => H+ [cytosol] + Potassium [cytosol] + Cadmium [extracellular space]
   Genes: XJ27_RS08920 [WP_074058763_1]

8. Citrate transport in via Ca complex
   Calcium [extracellular space] + Citrate [extracellular space] + H+ [extracellular space] => Calcium [cytosol] + Citrate [cytosol] + H+ [cytosol]
   Genes: XJ27_RS20895 [WP_074058229_1]

9. Cobalt (Co+2) transport via diffusion (extracellular to cytoplasm)
   Co2+ [cytosol] <=> Co2+ [extracellular space]
   Genes: XJ27_RS06370 [WP_006449555_1]

10. Chromate transport out via proton antiport
   H+ [extracellular space] + Chromate [cytosol] => H+ [cytosol] + Chromate [extracellular space]

11. Copper export via ATPase, EC 3.6.3.4
   ATP [cytosol] + Cu2+ [cytosol] + H2O [cytosol] => ADP [cytosol] + H+ [cytosol] + Phosphate [cytosol] + Cu2+ [extracellular space]
   Genes: WP_074058989.1

12. Cytidine transport in via proton symport
   Cytidine [extracellular space] + H+ [extracellular space] => Cytidine [cytosol] + H+ [cytosol]
   Genes: WP_006451423.1

13. D-alanine transport via proton symport
   D-Alanine [extracellular space] + H+ [extracellular space] <=> D-Alanine [cytosol] + H+ [cytosol]
   Genes: cycA [WP_074058332_1]

14. Dihydroxyacetone transport via facilitated diffusion
   Dihydroxyacetone [extracellular space] <=> Dihydroxyacetone [cytosol]

15. D-serine transport via proton symport
   H+ [extracellular space] + D-Serine [extracellular space] <=> H+ [cytosol] + D-Serine [cytosol]
   Genes: cycA [WP_074058332_1]

16. Ethanolamine transport inout via proton symport
   Ethanolamine [extracellular space] + H+ [extracellular space] => Ethanolamine [cytosol] + H+ [cytosol]
   Genes: eat [WP_074057386_1]

17. Iron (II) transport via ABC system
   ATP [cytosol] + H2O [cytosol] + Fe2+ [extracellular space] => ADP [cytosol] + Fe2+ [cytosol] + H+ [cytosol] + Phosphate [cytosol]
   Genes: XJ27_RS00770 [WP_006449928_1] and XJ27_RS13100 [WP_074058514_1]

18. Iron (III) transport via ABC system, EC 3.6.3.30
   ATP [cytosol] + H2O [cytosol] + Fe3+ [extracellular space] => ADP [cytosol] + Fe3+ [cytosol] + H+ [cytosol] + Phosphate [cytosol]
   Genes: XJ27_RS00770 [WP_006449928_1] and XJ27_RS13100 [WP_074058514_1]

19. Iron  III  dicitrate transport via ABC system
   ATP [cytosol] + H2O [cytosol] + 2 Citrate [extracellular space] + Fe3+ [extracellular space] => ADP [cytosol] + 2 Citrate [cytosol] + Fe3+ [cytosol] + H+ [cytosol] + Phosphate [cytosol]
   Genes: XJ27_RS22230 [WP_074058046_1] or XJ27_RS20875 [WP_074058231_1]

20. D-fructose transport via PEP:Pyr PTS
   Phosphoenolpyruvate [cytosol] + D-Fructose [extracellular space] => D-Fructose 1-phosphate [cytosol] + Pyruvate [cytosol]
   Genes: WP_074057277.1 and ptsP [WP_074057279_1]

21. D-fructose transport in via proton symport (periplasm)
   D-Fructose [periplasm] + H+ [periplasm] => D-Fructose [cytosol] + H+ [cytosol]
   Genes: XJ27_RS02355 [WP_074057630_1]

22. Fumarate reversible transport via symport
   Fumarate [extracellular space] + H+ [extracellular space] <=> Fumarate [cytosol] + H+ [cytosol]
   Genes: dctA [WP_074056971_1]

23. D-galactonate transport via proton symport, reversible
   D-Galactonate [extracellular space] + H+ [extracellular space] <=> D-Galactonate [cytosol] + H+ [cytosol]

24. D galactose transport in via proton symport
   D-Galactose [extracellular space] + H+ [extracellular space] => D-Galactose [cytosol] + H+ [cytosol]
   Genes: fucP [WP_006451864_1]

25. D-galacturonate transport via proton symport, reversible
   D-Galacturonate [extracellular space] + H+ [extracellular space] <=> D-Galacturonate [cytosol] + H+ [cytosol]
   Genes: WP_074056354.1

26. D-glucuronate transport via proton symport, reversible
   D-Glucuronate [extracellular space] + H+ [extracellular space] <=> D-Glucuronate [cytosol] + H+ [cytosol]
   Genes: WP_074056354.1

27. Glucan transport via ATP transporter
   ATP [cytosol] + H2O [cytosol] + Beta-1,3/1,4-glucan (Barley, n=6, Glc beta1->3,4 Glc) [extracellular space] => ADP [cytosol] + H+ [cytosol] + Phosphate [cytosol] + Beta-1,3/1,4-glucan (Barley, n=6, Glc beta1->3,4 Glc) [cytosol]

28. Glucan transport via ATP transporter
   ATP [cytosol] + H2O [cytosol] + Beta-1,3/1,4-glucan (Barley, n=4, Glc beta1->3,4 Glc) [extracellular space] => ADP [cytosol] + H+ [cytosol] + Phosphate [cytosol] + Beta-1,3/1,4-glucan (Barley, n=4, Glc beta1->3,4 Glc) [cytosol]

29. L glutamate transport via proton symport  reversible
   L-Glutamate [extracellular space] + H+ [extracellular space] <=> L-Glutamate [cytosol] + H+ [cytosol]
   Genes: WP_074058170.1

30. Na+/glutamate symport
   L-Glutamate [extracellular space] + Sodium [extracellular space] => L-Glutamate [cytosol] + Sodium [cytosol]
   Genes: WP_074058170.1

31. Glycine betaine transport via proton symport, reversible
   Glycine betaine [extracellular space] + H+ [extracellular space] <=> Glycine betaine [cytosol] + H+ [cytosol]

32. Hexadecanoate transport via proton symport
   H+ [extracellular space] + Hexadecanoate (n-C16:0) [extracellular space] => H+ [cytosol] + Hexadecanoate (n-C16:0) [cytosol]
   Genes: XJ27_RS16400 [WP_006452244_1]

33. Hexadecanoate transport via proton symport
   H+ [periplasm] + Hexadecanoate (n-C16:0) [periplasm] => H+ [cytosol] + Hexadecanoate (n-C16:0) [cytosol]
   Genes: XJ27_RS16400 [WP_006452244_1] or XJ27_RS04890 [WP_074057448_1]

34. L histidine reversible transport via proton symport
   H+ [extracellular space] + L-Histidine [extracellular space] <=> H+ [cytosol] + L-Histidine [cytosol]
   Genes: WP_074058570.1

35. Ydroxyphenylacetate transport in via proton symporter
   H+ [extracellular space] + 4-Hydroxyphenylacetate [extracellular space] <=> H+ [cytosol] + 4-Hydroxyphenylacetate [cytosol]
   Genes: XJ27_RS16145 [WP_074056189_1]

36. Inositol transport in via proton symport
   H+ [extracellular space] + Myo-Inositol [extracellular space] <=> H+ [cytosol] + Myo-Inositol [cytosol]

37. Potassium transport via uniport (facilitated diffusion)
   Potassium [extracellular space] => Potassium [cytosol]
   Genes: XJ27_RS21200 [WP_006451203_1]

38. L LACt3
   L-Lactate [cytosol] + H+ [extracellular space] => H+ [cytosol] + L-Lactate [extracellular space]
   Genes: XJ27_RS13390 [WP_074058554_1]

39. Laminoribiose transport via ABC-transporter
   ATP [cytosol] + H2O [cytosol] + Laminaribiose [extracellular space] => ADP [cytosol] + H+ [cytosol] + Phosphate [cytosol] + Laminaribiose [cytosol]

40. L malate reversible transport via proton symport
   H+ [extracellular space] + L-Malate [extracellular space] <=> H+ [cytosol] + L-Malate [cytosol]
   Genes: dctA [WP_074056971_1]

41. Malate transport via diffusion (periplasm to cytosol)
   H+ [periplasm] + L-Malate [periplasm] <=> H+ [cytosol] + L-Malate [cytosol]

42. MAN1P transport inout via proton symport
   H+ [extracellular space] + D-Mannose 1-phosphate [extracellular space] <=> H+ [cytosol] + D-Mannose 1-phosphate [cytosol]

43. Mannotetraose transport via ABC transporter
   ATP [cytosol] + H2O [cytosol] + Mannotetraose [extracellular space] => ADP [cytosol] + H+ [cytosol] + Phosphate [cytosol] + Mannotetraose [cytosol]

44. L-methionine transport via ABC system
   ATP [cytosol] + H2O [cytosol] + L-Methionine [extracellular space] => ADP [cytosol] + H+ [cytosol] + L-Methionine [cytosol] + Phosphate [cytosol]
   Genes: XJ27_RS12920 [WP_006450411_1] and XJ27_RS12915 [WP_006450412_1] and XJ27_RS12925 [WP_074056582_1]

45. Magnesium transport in/out via permease (no H+)
   Magnesium [extracellular space] => Magnesium [cytosol]
   Genes: XJ27_RS06370 [WP_006449555_1] or mgtE [WP_074056437_1] or mgtE [WP_074057361_1]

46. Manganese transport in via proton symport
   H+ [extracellular space] + Mn2+ [extracellular space] => H+ [cytosol] + Mn2+ [cytosol]
   Genes: XJ27_RS05220 [WP_074057422_1]

47. Nickel transport via ABC system, EC 3.6.3.24
   ATP [cytosol] + H2O [cytosol] + Nickel [extracellular space] => ADP [cytosol] + H+ [cytosol] + Nickel [cytosol] + Phosphate [cytosol]

48. Nitrate transport in via proton symport
   H+ [extracellular space] + Nitrate [extracellular space] => H+ [cytosol] + Nitrate [cytosol]
   Genes: WP_074057493.1

49. Octadecanoate transport via proton symport
   H+ [extracellular space] + Octadecanoate (n-C18:0) [extracellular space] => H+ [cytosol] + Octadecanoate (n-C18:0) [cytosol]
   Genes: XJ27_RS16400 [WP_006452244_1]

50. Octadecanoate transport via proton symport
   H+ [periplasm] + Octadecanoate (n-C18:0) [periplasm] => H+ [cytosol] + Octadecanoate (n-C18:0) [cytosol]
   Genes: XJ27_RS16065 [WP_074056176_1]

51. Octadecenoate transport via proton symport
   H+ [periplasm] + Octadecenoate (n-C18:1) [periplasm] => H+ [cytosol] + Octadecenoate (n-C18:1) [cytosol]
   Genes: XJ27_RS16065 [WP_074056176_1]

52. Phosphate transport via ABC system, EC 3.6.3.27
   ATP [cytosol] + H2O [cytosol] + Phosphate [extracellular space] => ADP [cytosol] + H+ [cytosol] + 2 Phosphate [cytosol]
   Genes: pstC [WP_006450306_1] and pstA [WP_006450307_1] and pstB [WP_023903589_1] and pstS [WP_023903592_1]

53. Putrescine transport via ABC system, EC 3.6.3.31
   ATP [cytosol] + H2O [cytosol] + Putrescine [extracellular space] => ADP [cytosol] + H+ [cytosol] + Phosphate [cytosol] + Putrescine [cytosol]
   Genes: XJ27_RS06425 [WP_074057303_1] and XJ27_RS06405 [WP_074057305_1] and XJ27_RS06395 [WP_074057306_1] and XJ27_RS06390 [WP_074057307_1]

54. Agmatine/putrescine antiporter (periplasm)
   Putrescine [cytosol] + Agmatine [periplasm] <=> Agmatine [cytosol] + Putrescine [periplasm]

55. D ribose transport out via ABC system
   ATP [cytosol] + H2O [cytosol] + D-Ribose [cytosol] => ADP [cytosol] + H+ [cytosol] + Phosphate [cytosol] + D-Ribose [extracellular space]

56. Sulfate transport in via proton symport
   H+ [extracellular space] + Sulfate [extracellular space] => H+ [cytosol] + Sulfate [cytosol]
   Genes: WP_081376552.1

57. Sulfur diffusion
   Sulfur [extracellular space] <=> Sulfur [cytosol]
   Genes: none (spontaneous)

58. Thymidine transport in via proton symport
   H+ [extracellular space] + Thymidine [extracellular space] => H+ [cytosol] + Thymidine [cytosol]
   Genes: WP_006451423.1

59. Tetradecanoate transport via proton symport
   H+ [extracellular space] + Tetradecanoate (n-C14:0) [extracellular space] => H+ [cytosol] + Tetradecanoate (n-C14:0) [cytosol]
   Genes: XJ27_RS16400 [WP_006452244_1]

60. Xylotriose ABC transport
   ATP [cytosol] + H2O [cytosol] + Xylotriose [extracellular space] => ADP [cytosol] + H+ [cytosol] + Phosphate [cytosol] + Xylotriose [cytosol]

61. Xylobiose ABC transport
   ATP [cytosol] + H2O [cytosol] + Xylobiose [extracellular space] => ADP [cytosol] + H+ [cytosol] + Phosphate [cytosol] + Xylobiose [cytosol]

62. D-xylose transport in via proton symport
   H+ [extracellular space] + D-Xylose [extracellular space] => H+ [cytosol] + D-Xylose [cytosol]
   Genes: XJ27_RS01990 [WP_074057666_1]

63. Zinc transport out via antiport
   Zinc [cytosol] + H+ [extracellular space] + Potassium [extracellular space] => H+ [cytosol] + Potassium [cytosol] + Zinc [extracellular space]
   Genes: XJ27_RS08920 [WP_074058763_1]

Subsystem: Transport